Na+-translocating NADH dehydrogenase in Paracholeplasma brassicae O502

Genome GCF_000967915.1 (Mycoplasmota); 4 of 7 orthologous groups present.

- NqrC, Na+-transporting NADH:ubiquinone oxidoreductase, subunit NqrC (COG2869; EC 7.2.1.1): BN853_RS01025 (WP_030004103.1, 197 aa)
  a ubiquinone + n Na(+)(in) + NADH + H(+) = a ubiquinol + n Na(+)(out) + NAD(+)
- NqrD, Na+-transporting NADH:ubiquinone oxidoreductase, subunit NqrD (COG1347; EC 7.2.1.1): BN853_RS01030 (WP_030004104.1, 208 aa)
  a ubiquinone + n Na(+)(in) + NADH + H(+) = a ubiquinol + n Na(+)(out) + NAD(+)
- NqrE, Na+-transporting NADH:ubiquinone oxidoreductase, subunit NqrE (COG2209; EC 7.2.1.1): BN853_RS01035 (WP_030004105.1, 193 aa)
  a ubiquinone + n Na(+)(in) + NADH + H(+) = a ubiquinol + n Na(+)(out) + NAD(+)
- NqrF, Na+-transporting NADH:ubiquinone oxidoreductase, subunit NqrF (COG2871; EC 7.2.1.1): BN853_RS01040 (WP_030004106.1, 358 aa)
  a ubiquinone + n Na(+)(in) + NADH + H(+) = a ubiquinol + n Na(+)(out) + NAD(+)
Not found in this genome: NqrA (COG1726), NqrB (COG1805), NqrM (COG2991)
